Organism: Leptospira fainei serovar Hurstbridge str. BUT 6. Proteins placed by automatic annotation (unreviewed entries).

Sub-pathway: alpha-ribazole from 5,6-dimethylbenzimidazole
Step 1 of 2: nicotinate-nucleotide--dimethylbenzimidazole phosphoribosyltransferase (EC 2.4.2.21). Genes: LEP1GSC058_4035 (S3VD58)
  5,6-dimethylbenzimidazole + nicotinate beta-D-ribonucleotide = alpha-ribazole 5'-phosphate + nicotinate + H(+) [RHEA:11196]

Pathway: alpha-ribazole biosynthesis (nucleoside biosynthesis) in Leptospira fainei serovar Hurstbridge str. BUT 6.
